Organism: Schrenkiella parvula
Source: MapMan bin assignment (PLAZA 5.0)

Genes assigned to this bin (1):
- Sp7g19760

MapMan bin: RNA processing > pre-mRNA splicing > U2-type-intron-specific major spliceosome > U2 small nuclear ribonucleoprotein particle (snRNP) > splicing factor 3B complex > component SF3B2
Identifier: 16.2.1.2.4.2
Parent bin: RNA processing > pre-mRNA splicing > U2-type-intron-specific major spliceosome > U2 small nuclear ribonucleoprotein particle (snRNP) > splicing factor 3B complex
